Glycogen biosynthesis in Corynebacterium testudinoris

Class: Glycan biosynthesis. Proteins placed by automatic annotation (unreviewed entries).

Member: glucose-1-phosphate adenylyltransferase (EC 2.7.7.27). Genes: glgC (CTEST_04910, A0A0G3H4T5)
  alpha-D-glucose 1-phosphate + ATP + H(+) = ADP-alpha-D-glucose + diphosphate [RHEA:12120]
Other members. Genes: glgB (CTEST_05415, A0A0G3H541), CTEST_09655 (A0A0G3H7I1)
